D-ribose degradation in Zancudomyces culisetae

Class: Carbohydrate metabolism. Proteins placed by automatic annotation (unreviewed entries).

Sub-pathway: D-ribose 5-phosphate from beta-D-ribopyranose
Step 2 of 2: ribokinase (EC 2.7.1.15). Genes: AX774_g57 (A0A1R1PZH9)
  D-ribose + ATP = D-ribose 5-phosphate + ADP + H(+) [RHEA:13697]
